Organism: Danio rerio

Ligands in cell-cell communication lists:
- il17d: listed by ConnectomeDB2025; inferred from the human pair; PMID 11058597

Receptor: il17rb